Visual phototransduction

Organism: Bos taurus
Source: Reactome R-BTA-2187338; GO: phototransduction, visible light (GO:0007603)

Inferred computationally, by protein orthology, from the curated human pathway; names of forms and residue numbers follow that pathway's proteins.

Part of: Sensory Perception
Child pathways:
- Retinoid metabolism and transport (followed by: The canonical retinoid cycle in rods (twilight vision))
- The canonical retinoid cycle in rods (twilight vision)
- The phototransduction cascade
- The retinoid cycle in cones (daylight vision)

Evidence (PubMed): 22074928, 20188572, 20430952, 16011460, 16688755, 11340090, 21350678, 22658984, 22074927, 21111842, 15384919, 8382952

Participating genes (sub-pathways included) (94): 20ALPHA-HSD, A0A140T8B8, A0A3Q1LP79, A0A3Q1LSC4, A0A3Q1MPP4, A0A3Q1MR28, A0A3Q1N5R3, ABCA4, AGRN, AKR1B10, AKR1C4, APOA1, APOA2, APOA4, APOB, APOC2, APOC3, APOE, APOM, BCO1, BCO2, CAMKMT, CLPS, CNGA1, CYP4V2, DHRS3, DHRS9, F1MK69, F1MTS7, FNTA, FNTB, GNAT1, GNB1, GNB5, GNGT1, GPC1, GPC2, GPC3, GPC4, GPC5, GRK1, GRK4, GRK7, GUCA1A, GUCA1B, GUCY2D, GUCY2F, HSD17B6, LOC101906939, LOC132342089, LOC132342107, LOC506594, LOC782884, LPL, LRAT, LRP1, LRP10, LRP12, LRP2, LRP8, M0QW21, METAP1, METAP2, MYO7A, NMT1, NMT2, OPN1LW, OPN1SW, PDE6A, PDE6B, PDE6G, PNLIP, PPEF1, RBP1, RBP2, RBP3, RBP4, RCVRN, RDH10, RDH11, RDH12, RDH16, RDH5, RGS9, RGS9BP, RHO, RLBP1, SAG, SDC1, SDC2, SDC4, SDR9C7, STRA6, TTR